Cell wall polysaccharide biosynthesis in Gordonia spumicola

Class: Cell wall biogenesis. Proteins placed by automatic annotation (unreviewed entries).

Other members. Genes: aftA (nbrc107696_08610, A0A7I9V4Q8)
